Lanosterol biosynthesis in Gaeumannomyces tritici R3-111a-1

Class: Terpene metabolism. Proteins placed by automatic annotation (unreviewed entries).

Sub-pathway: lanosterol from farnesyl diphosphate
Step 1 of 3: squalene synthase (EC 2.5.1.21). Genes: 20350924 (J3PAE0)
  2 (2E,6E)-farnesyl diphosphate + NADH + H(+) = squalene + 2 diphosphate + NAD(+) [RHEA:32299]
  2 (2E,6E)-farnesyl diphosphate + NADPH + H(+) = squalene + 2 diphosphate + NADP(+) [RHEA:32295]
Step 2 of 3: squalene monooxygenase (EC 1.14.14.17). Genes: 20348833 (J3P4D9)
  squalene + reduced [NADPH--hemoprotein reductase] + O2 = (S)-2,3-epoxysqualene + oxidized [NADPH--hemoprotein reductase] + H2O + H(+) [RHEA:25282]
